Reactions with no subsystem in Methylobacterium sp. 4-46 (part 2 of 2)
Subsystem of KBase model GCF_000019365.1, a genome-scale metabolic model of Methylobacterium sp. 4-46. It holds 225 reactions and 282 genes.

109. 12-methyl-3-oxo-tetra-decanoyl-ACP:NADP+ oxidoreductase, EC 1.1.1.0
   NADPH + H+ + 12-methyl-3-oxo-tetra-decanoyl-ACP <=> NADP + 12-methyl-3-hydroxy-tetra-decanoyl-ACP  (cytosol)
   Genes: M446_RS01140 and M446_RS08170 and M446_RS28920 and M446_RS16200 and M446_RS13150 and M446_RS15325 and M446_RS27200 and M446_RS08185 and M446_RS29825 and M446_RS01545 and M446_RS19990 and M446_RS04435 and M446_RS14660 and M446_RS11305 and M446_RS09860 and M446_RS15205 and M446_RS34350 and M446_RS31570 and M446_RS17395 and M446_RS23360

110. 12-methyl-3-hydroxy-tetra-decanoyl-ACP hydro-lyase, EC 4.2.1.0
   12-methyl-3-hydroxy-tetra-decanoyl-ACP => H2O + 12-methyl-trans-tetra-dec-2-enoyl-ACP  (cytosol)

111. 12-methyl-trans-tetra-dec-2-enoyl-ACP:NAD+ oxidoreductase (A-specific), EC 1.3.1.0
   NADH + H+ + 12-methyl-trans-tetra-dec-2-enoyl-ACP => NAD + 12-methyl-tetra-decanoyl-ACP  (cytosol)
   Genes: M446_RS10580 and M446_RS08310 and M446_RS07335 and M446_RS29470

112. 12-methyl-tetra-decanoyl-ACP:malonyl-[acyl-carrier-protein] C-acyltransferase (decarboxylating), EC 2.3.1.0
   Malonyl-acyl-carrierprotein- + 12-methyl-tetra-decanoyl-ACP => CO2 + ACP + 14-methyl-3-oxo-hexa-decanoyl-ACP  (cytosol)
   Genes: M446_RS15315 and M446_RS30145 and M446_RS23355

113. 14-methyl-3-oxo-hexa-decanoyl-ACP:NADP+ oxidoreductase, EC 1.1.1.0
   NADPH + H+ + 14-methyl-3-oxo-hexa-decanoyl-ACP <=> NADP + 14-methyl-3-hydroxy-hexa-decanoyl-ACP  (cytosol)
   Genes: M446_RS01140 and M446_RS08170 and M446_RS28920 and M446_RS16200 and M446_RS13150 and M446_RS15325 and M446_RS27200 and M446_RS08185 and M446_RS29825 and M446_RS01545 and M446_RS19990 and M446_RS04435 and M446_RS14660 and M446_RS11305 and M446_RS09860 and M446_RS15205 and M446_RS34350 and M446_RS31570 and M446_RS17395 and M446_RS23360

114. 14-methyl-3-hydroxy-hexa-decanoyl-ACP hydro-lyase, EC 4.2.1.0
   14-methyl-3-hydroxy-hexa-decanoyl-ACP => H2O + 14-methyl-trans-hexa-dec-2-enoyl-ACP  (cytosol)

115. 14-methyl-trans-hexa-dec-2-enoyl-ACP:NAD+ oxidoreductase (A-specific), EC 1.3.1.0
   NADH + H+ + 14-methyl-trans-hexa-dec-2-enoyl-ACP => NAD + 14-methyl-hexa-decanoyl-ACP  (cytosol)
   Genes: M446_RS10580 and M446_RS07335 and M446_RS08310 and M446_RS29470

116. anteisoheptadecanoyl-lipoteichoic acid synthesis (n=24), linked, N-acetylglucosamine substituted, EC 2.7.8.-
   24 UDP-N-acetylglucosamine + Anteisoheptadecanoyllipoteichoic acid (n=24), linked, unsubstituted <=> 24 UDP + Anteisoheptadecanoyllipoteichoic acid (n=24), linked, N-acetyl-D-glucosamine  (cytosol)
   Genes: M446_RS00175

117. citrate hydroxymutase, EC 4.2.1.3
   Citrate <=> Isocitrate  (cytosol)
   Genes: M446_RS09085 and M446_RS27530 and M446_RS17565

118. carbamate hydro-lyase, EC 4.2.1.104
   H2O + Cyanate => Carbamate  (cytosol)
   Genes: M446_RS23145

119. DNA replication
   => DNA replication  (cytosol)
   Genes: M446_RS20805 and M446_RS00010 and M446_RS20645 and M446_RS11840 and M446_RS02370 and M446_RS11835 and M446_RS25720 and M446_RS09210 and M446_RS20305 and M446_RS21305 and M446_RS22415 and M446_RS24855 and M446_RS06670 and M446_RS20815 and M446_RS07955 and M446_RS33605 and M446_RS32815 and M446_RS00015 and M446_RS05160 and M446_RS21300 and M446_RS28945 and M446_RS30385

120. aminopeptidase, EC 3.4.13.18
   H2O + gly-asp-L <=> Glycine + L-Aspartate  (cytosol)
   Genes: (M446_RS16785 and M446_RS32745) or M446_RS24530 or M446_RS01290 or M446_RS30930

121. Gly-Phe aminopeptidase, EC 3.4.11.2
   H2O + Gly-Phe <=> Glycine + L-Phenylalanine  (cytosol)
   Genes: (M446_RS16785 and M446_RS32745) or M446_RS24530 or M446_RS01290 or M446_RS30930

122. aminopeptidase, EC 3.4.13.18
   H2O + L-alanylglycine <=> Glycine + L-Alanine  (cytosol)
   Genes: (M446_RS16785 and M446_RS32745) or M446_RS24530 or M446_RS01290 or M446_RS30930

123. Gly-Try aminopeptidase, EC 3.4.11.2
   H2O + Gly-Tyr <=> Glycine + L-Tyrosine  (cytosol)
   Genes: (M446_RS16785 and M446_RS32745) or M446_RS24530 or M446_RS01290 or M446_RS30930

124. aminopeptidase, EC 3.4.13.18
   H2O + Gly-Gln <=> Glycine + L-Glutamine  (cytosol)
   Genes: (M446_RS16785 and M446_RS32745) or M446_RS24530 or M446_RS01290 or M446_RS30930

125. Gly-Cys aminopeptidase, EC 3.4.11.2
   H2O + Gly-Cys <=> Glycine + L-Cysteine  (cytosol)
   Genes: (M446_RS16785 and M446_RS32745) or M446_RS24530 or M446_RS01290 or M446_RS30930

126. methionyl aminopeptidase
   H2O + gly-glu-L <=> L-Glutamate + Glycine  (cytosol)
   Genes: (M446_RS16785 and M446_RS32745) or M446_RS24530 or M446_RS01290 or M446_RS30930

127. 10-Formyltetrahydrofolate:L-glutamate ligase (ADP-forming), EC 6.3.2.12, 6.3.2.17
   ATP + L-Glutamate + 10-Formyltetrahydrofolate => ADP + Phosphate + H+ + 10-Formyl-THF-L-glutamate  (cytosol)
   Genes: M446_RS02320

128. methionyl aminopeptidase
   H2O + ala-L-glu-L <=> L-Glutamate + L-Alanine  (cytosol)
   Genes: (M446_RS16785 and M446_RS32745) or M446_RS24530 or M446_RS01290 or M446_RS30930

129. 4-Hydroxy-L-glutamate:2-oxoglutarate aminotransferase, EC 2.6.1.23
   2-Oxoglutarate + 4-Hydroxy-L-glutamate <=> L-Glutamate + 4-Hydroxy-2-oxoglutarate  (cytosol)
   Genes: M446_RS32960 and M446_RS23585 and M446_RS28030 and M446_RS18335 and M446_RS21135 and M446_RS06130 and M446_RS23580

130. gamma-glutamyltranspeptidase family protein, EC 2.3.2.2
   L-Glutamate + H+ + L-3-Cyanoalanine => H2O + CO2 + gamma-Glutamyl-3-aminopropiononitrile  (cytosol)
   Genes: M446_RS12180 and M446_RS22460 and M446_RS21820 and M446_RS23525 and M446_RS13620

131. methionyl aminopeptidase
   H2O + ala-L-Thr-L <=> L-Alanine + L-Threonine  (cytosol)
   Genes: (M446_RS16785 and M446_RS32745) or M446_RS24530 or M446_RS01290 or M446_RS30930

132. aminopeptidase, EC 3.4.13.18
   H2O + Ala-Gln <=> L-Alanine + L-Glutamine  (cytosol)
   Genes: (M446_RS16785 and M446_RS32745) or M446_RS24530 or M446_RS01290 or M446_RS30930

133. aminopeptidase, EC 3.4.13.18
   H2O + ala-L-asp-L <=> L-Alanine + L-Aspartate  (cytosol)
   Genes: (M446_RS16785 and M446_RS32745) or M446_RS24530 or M446_RS01290 or M446_RS30930

134. aminopeptidase, EC 3.4.13.18
   H2O + Ala-His <=> L-Alanine + L-Histidine  (cytosol)
   Genes: (M446_RS16785 and M446_RS32745) or M446_RS24530 or M446_RS01290 or M446_RS30930

135. methionyl aminopeptidase
   H2O + H+ + met-L-ala-L <=> L-Alanine + L-Methionine  (cytosol)
   Genes: (M446_RS16785 and M446_RS32745) or M446_RS24530 or M446_RS01290 or M446_RS30930

136. aminopeptidase, EC 3.4.13.18
   H2O + Gly-Met <=> Glycine + L-Methionine  (cytosol)
   Genes: (M446_RS16785 and M446_RS32745) or M446_RS24530 or M446_RS01290 or M446_RS30930

137. Gly-Leu aminopeptidase, EC 3.4.11.2
   H2O + Gly-Leu <=> Glycine + L-Leucine  (cytosol)
   Genes: (M446_RS16785 and M446_RS32745) or M446_RS24530 or M446_RS01290 or M446_RS30930

138. methionyl aminopeptidase
   H2O + gly-asn-L <=> Glycine + L-Asparagine  (cytosol)
   Genes: (M446_RS16785 and M446_RS32745) or M446_RS24530 or M446_RS01290 or M446_RS30930

139. isopentadecanoyl-lipoteichoic acid synthesis (n=24), linked, glucose substituted, EC 2.4.1.52
   24 UDP-glucose + Isopentadecanoyllipoteichoic acid (n=24), linked, unsubstituted <=> 24 UDP + Isopentadecanoyllipoteichoic acid (n=24), linked, glucose substituted  (cytosol)
   Genes: M446_RS29405

140. rxn11940
   H2O + NAD + Mg-Protoporphyrin IX 13-monomethyl ester <=> NADH + H+ + 13(1)-Hydroxy-Mg-protoporphyrin IX 13-monomethyl ester  (cytosol)
   Genes: M446_RS17150

141. rxn11941
   NAD + 13(1)-Hydroxy-Mg-protoporphyrin IX 13-monomethyl ester <=> NADH + H+ + 13(1)-Oxo-Mg-protoporphyrin IX 13-monomethyl ester  (cytosol)
   Genes: M446_RS17150

142. rxn11942
   NAD + 13(1)-Oxo-Mg-protoporphyrin IX 13-monomethyl ester <=> NADH + 2 H+ + Divinylprotochlorophyllide  (cytosol)
   Genes: M446_RS17150

143. NAD kinase (dTTP), EC 2.7.1.23
   NAD + TTP <=> NADP + H+ + dTDP  (cytosol)
   Genes: M446_RS25835

144. palmitoyl-lipoteichoic acid synthesis (n=24), linked, N-acetylglucosamine substituted, EC 2.7.8.-
   24 UDP-N-acetylglucosamine + Palmitoyllipoteichoic acid (n=24), linked, unsubstituted <=> 24 UDP + Palmitoyllipoteichoic acid (n=24), linked, N-acetyl-D-glucosamine  (cytosol)
   Genes: M446_RS00175

145. methionyl aminopeptidase
   H2O + gly-pro-L => Glycine + L-Proline  (cytosol)
   Genes: (M446_RS16785 and M446_RS32745) or M446_RS24530 or M446_RS01290 or M446_RS30930

146. (S)-2-methylbutanoyl-CoA:oxygen 2,3-oxidoreductase, EC 1.3.99.2
   O2 + 2 2-Methylbutyryl-CoA => 2 H2O + 2 Tiglyl-CoA  (cytosol)
   Genes: M446_RS23170 and M446_RS18850 and M446_RS25205 and M446_RS22940

147. FACOAL150(anteiso), EC 6.2.1.3
   ATP + CoA + fa4 => PPi + AMP + fa4coa  (cytosol)
   Genes: M446_RS29365 and M446_RS06175 and M446_RS10985 and M446_RS18465 and M446_RS29150 and M446_RS01145 and M446_RS00965 and M446_RS31565 and M446_RS13760 and M446_RS00845 and M446_RS13765 and M446_RS11040 and M446_RS33990 and M446_RS21945 and M446_RS25875

148. anteisopentadecanoyl-lipoteichoic acid synthesis (n=24), linked, N-acetylglucosamine substituted, EC 2.7.8.-
   24 UDP-N-acetylglucosamine + Anteisopentadecanoyllipoteichoic acid (n=24), linked, unsubstituted <=> 24 UDP + Anteisopentadecanoyllipoteichoic acid (n=24), linked, N-acetyl-D-glucosamine  (cytosol)
   Genes: M446_RS00175

149. NCAIR synthetase and NCAIR mutase
   ATP + H2CO3 + AIR => ADP + Phosphate + H+ + 5'-Phosphoribosyl-4-carboxy-5-aminoimidazole  (cytosol)
   Genes: M446_RS12880 and M446_RS12875

150. FMN-dependent monooxygenase (hexanesulfonate)
   O2 + FMNH2 + hexanesulfonate => H2O + FMN + H+ + Sulfite + hexanal  (cytosol)
   Genes: M446_RS24160

151. 14-methyl-trans-pentadec-2-enoyl-ACP:NAD+ oxidoreductase (A-specific), EC 1.3.1.0
   NADH + H+ + 14-methyl-trans-pentadec-2-enoyl-ACP => NAD + 14-methyl-pentadecanoyl-ACP  (cytosol)
   Genes: M446_RS10580 and M446_RS08310 and M446_RS07335 and M446_RS29470

152. 4-amino-5-hydroxymethyl-2-methylpyrimidine synthetase
   H2O + AIR <=> 0.5 O2 + Phosphate + H+ + Glycolaldehyde + Toxopyrimidine  (cytosol)
   Genes: M446_RS15350

153. Acetyl-CoA:carbon-dioxide ligase (ADP-forming), EC 6.4.1.2
   Acetyl-CoA + Carboxybiotin-carboxyl-carrier protein => Malonyl-CoA + Holo-[carboxylase]  (cytosol)
   Genes: M446_RS23050 and M446_RS02325

154. 10-methyl-trans-undec-2-enoyl-ACP:NAD+ oxidoreductase (A-specific), EC 1.3.1.0
   NADH + H+ + 10-methyl-trans-undec-2-enoyl-ACP => NAD + 10-methyl-undecanoyl-ACP  (cytosol)
   Genes: M446_RS10580 and M446_RS08310 and M446_RS07335 and M446_RS29470

155. 10-methyl-undecanoyl-ACP:malonyl-[acyl-carrier-protein] C-acyltransferase (decarboxylating), EC 2.3.1.0
   Malonyl-acyl-carrierprotein- + 10-methyl-undecanoyl-ACP => CO2 + ACP + 12-methyl-3-oxo-tridecanoyl-ACP  (cytosol)
   Genes: M446_RS23355 and M446_RS30145 and M446_RS15315

156. 12-methyl-3-oxo-tridecanoyl-ACP:NADP+ oxidoreductase, EC 1.1.1.0
   NADPH + H+ + 12-methyl-3-oxo-tridecanoyl-ACP <=> NADP + 12-methyl-3-hydroxy-tridecanoyl-ACP  (cytosol)
   Genes: M446_RS01140 and M446_RS08170 and M446_RS28920 and M446_RS16200 and M446_RS27200 and M446_RS13150 and M446_RS15325 and M446_RS08185 and M446_RS29825 and M446_RS01545 and M446_RS14660 and M446_RS04435 and M446_RS15205 and M446_RS11305 and M446_RS09860 and M446_RS19990 and M446_RS34350 and M446_RS31570 and M446_RS17395 and M446_RS23360

157. 6-methyl-trans-hept-2-enoyl-ACP:NAD+ oxidoreductase (A-specific), EC 1.3.1.0
   NADH + H+ + 6-methyl-trans-hept-2-enoyl-ACP => NAD + 6-methyl-heptanoyl-ACP  (cytosol)
   Genes: M446_RS10580 and M446_RS08310 and M446_RS07335 and M446_RS29470

158. 6-methyl-heptanoyl-ACP:malonyl-[acyl-carrier-protein] C-acyltransferase (decarboxylating), EC 2.3.1.0
   Malonyl-acyl-carrierprotein- + 6-methyl-heptanoyl-ACP => CO2 + ACP + 8-methyl-3-oxo-nonanoyl-ACP  (cytosol)
   Genes: M446_RS15315 and M446_RS30145 and M446_RS23355

159. 8-methyl-3-oxo-nonanoyl-ACP:NADP+ oxidoreductase, EC 1.1.1.0
   NADPH + H+ + 8-methyl-3-oxo-nonanoyl-ACP <=> NADP + 8-methyl-3-hydroxy-nonanoyl-ACP  (cytosol)
   Genes: M446_RS08170 and M446_RS28920 and M446_RS16200 and M446_RS27200 and M446_RS15325 and M446_RS13150 and M446_RS08185 and M446_RS29825 and M446_RS01545 and M446_RS19990 and M446_RS14660 and M446_RS04435 and M446_RS15205 and M446_RS11305 and M446_RS09860 and M446_RS01140 and M446_RS34350 and M446_RS31570 and M446_RS17395 and M446_RS23360

160. guanylate kinase (GMP:dATP)
   H+ + dATP + GMP <=> GDP + dADP  (cytosol)
   Genes: M446_RS15295 and M446_RS13905

161. RNA transcription
   => RNA transcription  (cytosol)
   Genes: M446_RS32810 and M446_RS32030 and M446_RS21695 and M446_RS01590 and M446_RS21435 and M446_RS01745 and M446_RS01740 and M446_RS24445 and M446_RS12490

162. anteisoheptadecanoyl-lipoteichoic acid synthesis (n=24), linked, glucose substituted, EC 2.4.1.52
   24 UDP-glucose + Anteisoheptadecanoyllipoteichoic acid (n=24), linked, unsubstituted <=> 24 UDP + Anteisoheptadecanoyllipoteichoic acid (n=24), linked, glucose substituted  (cytosol)
   Genes: M446_RS29405

163. Ferrocytochrome-c:oxygen oxidoreductase, EC 1.7.2.1, 1.9.3.1
   O2 + 4 H+ + 4 Cytochrome c2+ <=> 2 H2O + 4 Cytochrome c3+  (cytosol)
   Genes: M446_RS18665 or (M446_RS14315 and M446_RS14290 and M446_RS33535 and M446_RS11190 and M446_RS28085) or M446_RS15680 or M446_RS18660 or M446_RS18670 or (M446_RS28080 and M446_RS14310 and M446_RS11185) or M446_RS18655 or M446_RS15675 or M446_RS15670 or M446_RS15665 or (M446_RS14320 and M446_RS28075 and M446_RS11165 and M446_RS14305)

164. aldehyde dehydrogenase (aminoacetaldehyde, NAD)
   H2O + NAD + Aminoacetaldehyde => NADH + Glycine + 2 H+  (cytosol)
   Genes: M446_RS33000 and M446_RS17300 and M446_RS13295 and M446_RS17375 and M446_RS02590 and M446_RS18485

165. aminopeptidase, EC 3.4.13.18
   H2O + Ala-Leu => L-Alanine + L-Leucine  (cytosol)
   Genes: (M446_RS16785 and M446_RS32745) or M446_RS24530 or M446_RS01290 or M446_RS30930

166. myristoyl-lipoteichoic acid synthesis (n=24), linked, glucose substituted, EC 2.4.1.52
   24 UDP-glucose + Myristoyllipoteichoic acid (n=24), linked, unsubstituted <=> 24 UDP + Myristoyllipoteichoic acid (n=24), linked, glucose substituted  (cytosol)
   Genes: M446_RS29405

167. FACOAL170(anteiso), EC 6.2.1.3
   ATP + CoA + fa12 => PPi + AMP + fa12coa  (cytosol)
   Genes: M446_RS29365 and M446_RS06175 and M446_RS10985 and M446_RS29150 and M446_RS18465 and M446_RS01145 and M446_RS00965 and M446_RS31565 and M446_RS13760 and M446_RS00845 and M446_RS13765 and M446_RS11040 and M446_RS33990 and M446_RS21945 and M446_RS25875

168. 2-octaprenyl-6-methoxyphenol hydroxylase
   O2 + 2-Octaprenyl-6-methoxyphenol => H2O + 2-Octaprenyl-6-methoxy-1,4-benzoquinone  (cytosol)
   Genes: M446_RS15465

169. Protein biosynthesis
   => Protein biosynthesis  (cytosol)
   Genes: M446_RS33710 and M446_RS16190 and M446_RS01360 and M446_RS01715 and M446_RS24440 and M446_RS22105 and M446_RS01710 and M446_RS01665 and M446_RS25645 and M446_RS04000 and M446_RS01635 and M446_RS28195 and M446_RS01695 and M446_RS30600 and M446_RS01540 and M446_RS11820 and M446_RS02240 and M446_RS25650 and M446_RS23205 and M446_RS20740 and M446_RS01620 and M446_RS01650 and M446_RS17655 and M446_RS20285 and M446_RS10545 and M446_RS01755 and M446_RS01770 and M446_RS01655 and M446_RS03180 and M446_RS01640 and M446_RS28170 and M446_RS01615 and M446_RS22110 and M446_RS20140 and M446_RS12380 and M446_RS13215 and M446_RS31840 and M446_RS12385 and M446_RS31285 and M446_RS01595 and M446_RS11745 and M446_RS20755 and M446_RS25105 and M446_RS25445 and M446_RS01730 and M446_RS17580 and M446_RS01670 and M446_RS01750 and M446_RS20705 and M446_RS06660 and M446_RS28410 and M446_RS01645 and M446_RS27650 and M446_RS01705 and M446_RS12395 and M446_RS03365 and M446_RS01675 and M446_RS01735 and M446_RS01690 and M446_RS13210 and M446_RS20145 and M446_RS01585 and M446_RS32340 and M446_RS01680 and M446_RS16275 and M446_RS01660 and M446_RS01700 and M446_RS01625 and M446_RS10690 and M446_RS01685 and M446_RS20750 and M446_RS25655 and M446_RS12655 and M446_RS23645 and M446_RS01630 and M446_RS25660 and M446_RS01600

170. Adenosine 3',5'-bisphosphate 3'-phosphohydrolase, EC 3.1.3.7
   H2O + Adenosine 3-5-bisphosphate => Phosphate + AMP  (cytosol)
   Genes: M446_RS23275

171. Poly(glycerol-phosphate) alpha-glucosyltransferase, EC 2.4.1.52
   45 UDP-glucose + Prenol-45n teichoic acid <=> 45 UDP + Prenol-45n teichoic acid-glucose substituted  (cytosol)
   Genes: M446_RS29405

172. FMNH2-dependent monooxygenase (butanesulfonate), EC 1.14.14.5
   O2 + FMNH2 + butanesulfonate => H2O + FMN + H+ + Sulfite + Butanal  (cytosol)
   Genes: M446_RS24160

173. anteisopentadecanoyl-lipoteichoic acid synthesis (n=24), linked, glucose substituted, EC 2.4.1.52
   24 UDP-glucose + Anteisopentadecanoyllipoteichoic acid (n=24), linked, unsubstituted <=> 24 UDP + Anteisopentadecanoyllipoteichoic acid (n=24), linked, glucose substituted  (cytosol)
   Genes: M446_RS29405

174. ATP:D-fructose 6-phosphotransferase, EC 2.7.1.1, 2.7.1.4
   ATP + D-Fructose <=> ADP + H+ + D-fructose-6-phosphate  (cytosol)
   Genes: M446_RS07715 and M446_RS16855 and M446_RS16350

175. D-glucose-6-phosphate aldose-ketose-isomerase, EC 5.3.1.9
   D-glucose-6-phosphate <=> D-fructose-6-phosphate  (cytosol)
   Genes: M446_RS32485

176. 2-Acetolactate methylmutase, EC 5.4.99.3
   ALCTT <=> 2-Oxo-3-hydroxyisovalerate  (cytosol)
   Genes: M446_RS16290

177. 3-Oxooctodecanoyl-ACP:malonyl-[acyl-carrier-protein] C-acyltransferase (decarboxylating), EC 2.3.1.0
   hexadecanoyl-acp + Malonyl-acyl-carrierprotein- => CO2 + ACP + 3-Oxooctodecanoyl-ACP  (cytosol)
   Genes: M446_RS23355 and M446_RS30145 and M446_RS15315

178. 3-Hydroxyoctodecanoyl-ACP:NADP+ oxidoreductase, EC 1.1.1.0
   NADPH + H+ + 3-Oxooctodecanoyl-ACP <=> NADP + 3-Hydroxyoctodecanoyl-ACP  (cytosol)
   Genes: M446_RS08170 and M446_RS28920 and M446_RS16200 and M446_RS13150 and M446_RS15325 and M446_RS27200 and M446_RS08185 and M446_RS29825 and M446_RS01545 and M446_RS19990 and M446_RS04435 and M446_RS14660 and M446_RS15205 and M446_RS11305 and M446_RS09860 and M446_RS01140 and M446_RS34350 and M446_RS31570 and M446_RS17395 and M446_RS23360

179. isopentadecanoyl-lipoteichoic acid synthesis (n=24), linked, N-acetylglucosamine substituted, EC 2.7.8.-
   24 UDP-N-acetylglucosamine + Isopentadecanoyllipoteichoic acid (n=24), linked, unsubstituted <=> 24 UDP + Isopentadecanoyllipoteichoic acid (n=24), linked, N-acetyl-D-glucosamine  (cytosol)
   Genes: M446_RS00175

180. rxn04132
   H2O + 5-Hydroxyisourate => CO2 + H+ + (R)-Allantoin  (cytosol)

181. isoheptadecanoyl-lipoteichoic acid synthesis (n=24), linked, N-acetylglucosamine substituted, EC 2.7.8.-
   24 UDP-N-acetylglucosamine + Isoheptadecanoyllipoteichoic acid (n=24), linked, unsubstituted <=> 24 UDP + Isoheptadecanoyllipoteichoic acid (n=24), linked, N-acetyl-D-glucosamine  (cytosol)
   Genes: M446_RS00175

182. FACOAL140(ISO), EC 6.2.1.3
   ATP + CoA + fa1 => PPi + AMP + fa1coa  (cytosol)
   Genes: M446_RS29365 and M446_RS06175 and M446_RS10985 and M446_RS18465 and M446_RS29150 and M446_RS01145 and M446_RS00965 and M446_RS31565 and M446_RS00845 and M446_RS13760 and M446_RS13765 and M446_RS11040 and M446_RS33990 and M446_RS21945 and M446_RS25875

183. isotetradecanoyl-lipoteichoic acid synthesis (n=24), linked, glucose substituted, EC 2.4.1.52
   24 UDP-glucose + Isotetradecanoyllipoteichoic acid (n=24), linked, unsubstituted <=> 24 UDP + Isotetradecanoyllipoteichoic acid (n=24), linked, glucose substituted  (cytosol)
   Genes: M446_RS29405

184. malonate carboxy-lyase (biotin-independent/biotin-dependent), EC 4.1.1.88, 4.1.1.89
   H+ + Malonate => CO2 + Acetate  (cytosol)
   Genes: M446_RS33225 and M446_RS33205 and M446_RS33220 and M446_RS27915 and M446_RS33215 and M446_RS33210

185. 4-methyl-trans-pent-2-enoyl-ACP:NAD+ oxidoreductase (A-specific), EC 1.3.1.0
   NADH + H+ + 4-methyl-trans-pent-2-enoyl-ACP => NAD + 4-methyl-pentanoyl-ACP  (cytosol)
   Genes: M446_RS10580 and M446_RS07335 and M446_RS08310 and M446_RS29470

186. 4-methyl-pentanoyl-ACP:malonyl-[acyl-carrier-protein] C-acyltransferase (decarboxylating), EC 2.3.1.0
   Malonyl-acyl-carrierprotein- + 4-methyl-pentanoyl-ACP => CO2 + ACP + 6-methyl-3-oxo-heptanoyl-ACP  (cytosol)
   Genes: M446_RS23355 and M446_RS30145 and M446_RS15315

187. 6-methyl-3-oxo-heptanoyl-ACP:NADP+ oxidoreductase, EC 1.1.1.0
   NADPH + H+ + 6-methyl-3-oxo-heptanoyl-ACP <=> NADP + 6-methyl-3-hydroxy-heptanoyl-ACP  (cytosol)
   Genes: M446_RS01140 and M446_RS08170 and M446_RS28920 and M446_RS16200 and M446_RS13150 and M446_RS15325 and M446_RS27200 and M446_RS08185 and M446_RS29825 and M446_RS01545 and M446_RS04435 and M446_RS14660 and M446_RS15205 and M446_RS11305 and M446_RS09860 and M446_RS19990 and M446_RS34350 and M446_RS31570 and M446_RS17395 and M446_RS23360

188. 12-methyl-trans-tridec-2-enoyl-ACP:NAD+ oxidoreductase (A-specific), EC 1.3.1.0
   NADH + H+ + 12-methyl-trans-tridec-2-enoyl-ACP => NAD + 12-methyl-tridecanoyl-ACP  (cytosol)
   Genes: M446_RS10580 and M446_RS07335 and M446_RS08310 and M446_RS29470

189. 12-methyl-tridecanoyl-ACP:malonyl-[acyl-carrier-protein] C-acyltransferase (decarboxylating), EC 2.3.1.0
   Malonyl-acyl-carrierprotein- + 12-methyl-tridecanoyl-ACP => CO2 + ACP + 14-methyl-3-oxo-pentadecanoyl-ACP  (cytosol)
   Genes: M446_RS15315 and M446_RS30145 and M446_RS23355

190. 14-methyl-3-oxo-pentadecanoyl-ACP:NADP+ oxidoreductase, EC 1.1.1.0
   NADPH + H+ + 14-methyl-3-oxo-pentadecanoyl-ACP <=> NADP + 14-methyl-3-hydroxy-pentadecanoyl-ACP  (cytosol)
   Genes: M446_RS01140 and M446_RS08170 and M446_RS28920 and M446_RS16200 and M446_RS13150 and M446_RS15325 and M446_RS27200 and M446_RS08185 and M446_RS29825 and M446_RS01545 and M446_RS19990 and M446_RS04435 and M446_RS14660 and M446_RS11305 and M446_RS09860 and M446_RS15205 and M446_RS34350 and M446_RS31570 and M446_RS17395 and M446_RS23360

191. Glycerone phosphate phosphohydrolase (alkaline optimum), EC 3.1.3.1, 3.1.3.2
   H2O + Glycerone-phosphate => Phosphate + Glycerone  (cytosol)
   Genes: M446_RS07995 and M446_RS08015 and M446_RS34225 and M446_RS34390 and M446_RS31230 and M446_RS12690 and M446_RS30305 and M446_RS00610

192. glycerol-3-phosphate: acyl-coa acyltransferase (16:0), EC 2.3.1.15
   H+ + Glycerol-3-phosphate + Palmitoyl-CoA => CoA + 1-hexadecanoyl-sn-glycerol 3-phosphate  (cytosol)
   Genes: M446_RS30140 and M446_RS20790

193. palmitoyl-1-acylglycerol-3-phosphate O-acyltransferase, EC 2.3.1.51
   Palmitoyl-CoA + 1-hexadecanoyl-sn-glycerol 3-phosphate => CoA + 1,2-dihexadecanoyl-sn-glycerol 3-phosphate  (cytosol)
   Genes: M446_RS16165 and M446_RS04570

194. 4a-hydroxytetrahydrobiopterin hydro-lyase, EC 4.2.1.96
   4a-Hydroxytetrahydrobiopterin <=> H2O + Dihydrobiopterin  (cytosol)
   Genes: M446_RS27740

195. FACOAL170(ISO), EC 6.2.1.3
   ATP + CoA + fa11 => PPi + AMP + fa11coa  (cytosol)
   Genes: M446_RS29365 and M446_RS06175 and M446_RS10985 and M446_RS29150 and M446_RS18465 and M446_RS01145 and M446_RS00965 and M446_RS31565 and M446_RS13760 and M446_RS00845 and M446_RS13765 and M446_RS11040 and M446_RS33990 and M446_RS21945 and M446_RS25875

196. isohexadecanoyl-lipoteichoic acid synthesis (n=24), linked, glucose substituted, EC 2.4.1.52
   24 UDP-glucose + Isohexadecanoyllipoteichoic acid (n=24), linked, unsubstituted <=> 24 UDP + Isohexadecanoyllipoteichoic acid (n=24), linked, glucose substituted  (cytosol)
   Genes: M446_RS29405

197. isoheptadecanoyl-lipoteichoic acid synthesis (n=24), linked, glucose substituted, EC 2.4.1.52
   24 UDP-glucose + Isoheptadecanoyllipoteichoic acid (n=24), linked, unsubstituted <=> 24 UDP + Isoheptadecanoyllipoteichoic acid (n=24), linked, glucose substituted  (cytosol)
   Genes: M446_RS29405

198. stearoyl-lipoteichoic acid synthesis (n=24), linked, N-acetylglucosamine substituted, EC 2.7.8.-
   24 UDP-N-acetylglucosamine + Stearoyllipoteichoic acid (n=24), linked, unsubstituted <=> 24 UDP + Stearoyllipoteichoic acid (n=24), linked, N-acetyl-D-glucosamine  (cytosol)
   Genes: M446_RS00175

199. FACOAL150(ISO), EC 6.2.1.3
   ATP + CoA + fa3 => PPi + AMP + fa3coa  (cytosol)
   Genes: M446_RS29365 and M446_RS06175 and M446_RS10985 and M446_RS18465 and M446_RS29150 and M446_RS01145 and M446_RS00965 and M446_RS31565 and M446_RS13760 and M446_RS00845 and M446_RS13765 and M446_RS11040 and M446_RS33990 and M446_RS21945 and M446_RS25875

200. Dihydrolipoamide:NAD+ oxidoreductase, EC 1.8.1.4
   NAD + Dihydrolipoamide <=> NADH + H+ + Lipoamide  (cytosol)
   Genes: M446_RS24625 or M446_RS10285 or (M446_RS28510 and M446_RS30480 and M446_RS05895)

201. isohexadecanoyl-lipoteichoic acid synthesis (n=24), linked, N-acetylglucosamine substituted, EC 2.7.8.-
   24 UDP-N-acetylglucosamine + Isohexadecanoyllipoteichoic acid (n=24), linked, unsubstituted <=> 24 UDP + Isohexadecanoyllipoteichoic acid (n=24), linked, N-acetyl-D-glucosamine  (cytosol)
   Genes: M446_RS00175

202. Formylmethanofuran:(NAD) oxidoreductase, EC 1.2.99.5
   H2O + NAD + Formylmethanofuran => NADH + CO2 + Methanofuran  (cytosol)
   Genes: M446_RS27880 and M446_RS27870 and M446_RS27885

203. 8-methyl-trans-non-2-enoyl-ACP:NAD+ oxidoreductase (A-specific), EC 1.3.1.0
   NADH + H+ + 8-methyl-trans-non-2-enoyl-ACP => NAD + 8-methyl-nonanoyl-ACP  (cytosol)
   Genes: M446_RS10580 and M446_RS07335 and M446_RS08310 and M446_RS29470

204. 8-methyl-nonanoyl-ACP:malonyl-[acyl-carrier-protein] C-acyltransferase (decarboxylating), EC 2.3.1.0
   Malonyl-acyl-carrierprotein- + 8-methyl-nonanoyl-ACP => CO2 + ACP + 10-methyl-3-oxo-undecanoyl-ACP  (cytosol)
   Genes: M446_RS23355 and M446_RS30145 and M446_RS15315

205. 10-methyl-3-oxo-undecanoyl-ACP:NADP+ oxidoreductase, EC 1.1.1.0
   NADPH + H+ + 10-methyl-3-oxo-undecanoyl-ACP <=> NADP + 10-methyl-3-hydroxy-undecanoyl-ACP  (cytosol)
   Genes: M446_RS08170 and M446_RS28920 and M446_RS16200 and M446_RS13150 and M446_RS15325 and M446_RS27200 and M446_RS08185 and M446_RS29825 and M446_RS01545 and M446_RS19990 and M446_RS04435 and M446_RS14660 and M446_RS15205 and M446_RS11305 and M446_RS09860 and M446_RS01140 and M446_RS34350 and M446_RS31570 and M446_RS17395 and M446_RS23360

206. 1,4-alpha-glucan-branching enzyme
   Phosphate + Glycogen <=> Glucose-1-phosphate + glycogen(n-1)  (cytosol)
   Genes: M446_RS14725

207. rxn00847, EC 1.1.99.8
   Pyrroloquinoline-quinone + Methanol => Formaldehyde + PQQH2  (cytosol)
   Genes: M446_RS09855 and M446_RS14330 and M446_RS27765

208. rxn04133
   H2O + 5-Hydroxyisourate => CO2 + H+ + Allantoin  (cytosol)

209. Nitrogen:(NAD) oxidoreductase (N2O-forming), EC 1.7.99.6
   NADH + H+ + Nitrous oxide => H2O + NAD + N2  (cytosol)
   Genes: M446_RS13690

210. Acetamide amidohydrolase, EC 3.5.1.4
   H2O + Acetamide => NH3 + Acetate  (cytosol)
   Genes: M446_RS02945 and M446_RS25130

211. stearoyl-lipoteichoic acid synthesis (n=24), linked, glucose substituted, EC 2.4.1.52
   24 UDP-glucose + Stearoyllipoteichoic acid (n=24), linked, unsubstituted <=> 24 UDP + Stearoyllipoteichoic acid (n=24), linked, glucose substituted  (cytosol)
   Genes: M446_RS29405

212. myristoyl-lipoteichoic acid synthesis (n=24), linked, N-acetylglucosamine substituted, EC 2.7.8.-
   24 UDP-N-acetylglucosamine + Myristoyllipoteichoic acid (n=24), linked, unsubstituted <=> 24 UDP + Myristoyllipoteichoic acid (n=24), linked, N-acetyl-D-glucosamine  (cytosol)
   Genes: M446_RS00175

213. protein-dithiol:NADP+ oxidoreductase, EC 1.8.1.8
   NADP + Protein dithiol <=> NADPH + H+ + Protein disulfide  (cytosol)
   Genes: M446_RS32100 and M446_RS00670

214. Cystathionine L-homocysteine-lyase (deaminating), EC 4.4.1.8
   H2O + Cystathionine => NH3 + Pyruvate + Homocysteine  (cytosol)
   Genes: M446_RS28345

215. 2-Acetolactate pyruvate-lyase (carboxylating), EC 2.2.1.6
   TPP + ALCTT <=> Pyruvate + 2-Hydroxyethyl-ThPP  (cytosol)
   Genes: M446_RS01150 and M446_RS01155

216. (S)-2-Aceto-2-hydroxybutanoate pyruvate-lyase (carboxylating), EC 2.2.1.6
   2-Oxobutyrate + 2-Hydroxyethyl-ThPP <=> TPP + 2-Aceto-2-hydroxybutanoate  (cytosol)
   Genes: M446_RS01150 and M446_RS01155

217. trans-Octodec-2-enoyl-ACP:NAD+ oxidoreductase (A-specific), EC 1.3.1.0
   NADH + H+ + trans-Octodec-2-enoyl-ACP => NAD + Octodecanoyl-ACP  (cytosol)
   Genes: M446_RS10580 and M446_RS08310 and M446_RS07335 and M446_RS29470

218. 2-Methylpropanoyl-CoA:oxygen 2,3-oxidoreductase, EC 1.3.99.2
   O2 + 2 Isobutyryl-CoA => 2 H2O + 2 Methacrylyl-CoA  (cytosol)
   Genes: M446_RS23170 and M446_RS18850 and M446_RS25205 and M446_RS22940

219. isotetradecanoyl-lipoteichoic acid synthesis (n=24), linked, N-acetylglucosamine substituted, EC 2.7.8.-
   24 UDP-N-acetylglucosamine + Isotetradecanoyllipoteichoic acid (n=24), linked, unsubstituted <=> 24 UDP + Isotetradecanoyllipoteichoic acid (n=24), linked, N-acetyl-D-glucosamine  (cytosol)
   Genes: M446_RS00175

220. S-Adenosyl-L-methionine hydrolase, EC 3.3.1.2
   H+ + 5-Methylthioadenosine + L-Homoserine => H2O + S-Adenosyl-L-methionine  (cytosol)

221. 4-hydroxy-benzyl-alcohol dehydrogenase
   NAD + 4-Hydroxy-benzylalcohol => NADH + H+ + p-Hydroxybenzaldehyde  (cytosol)

222. menaquinone biosynthesis protein-related, EC 2.5.1.64, 4.1.1.71, 4.1.3.-
   2-Oxoglutarate + H+ + Isochorismate => CO2 + Pyruvate + SHCHC  (cytosol)

223. rxn12008, EC 2.5.1.-
   Isopentenyldiphosphate + all-trans-Heptaprenyl diphosphate => PPi + H+ + Farnesylfarnesylgeraniol  (cytosol)

224. peptide-methionine:thioredoxin-disulfide S-oxidoreductase, EC 1.8.4.12
   H2O + trdox + Peptide-L-methionine <=> trdrd + Peptide-L-methionine (R)-S-oxide  (cytosol)
   Genes: M446_RS06765

225. hydrogen peroxide reductase (thioredoxin), EC 1.11.1.-
   H2O2 + trdrd => 2 H2O + trdox  (cytosol)
   Genes: M446_RS02310